Pathway: Mismatch repair - Mycobacterium ostraviense
KEGG pathway mot03430
Organism: Mycobacterium ostraviense (Prokaryotes > Bacteria > Actinomycetota > Mycobacterium)
Derived from the reference map by orthology, which does not show that the pathway is active here.
Only part of this genome's gene assignments is listed here.
Class: Genetic Information Processing > Replication and repair

Genes:
ligA (LTS72_16665): DNA ligase (NAD+) [K01972; EC 6.5.1.2]
dnaE (LTS72_12535): DNA polymerase III subunit alpha [K02337; EC 2.7.7.7]
dnaN (LTS72_25130): DNA polymerase III subunit beta [K02338; EC 2.7.7.7]
xseA (LTS72_03410): exodeoxyribonuclease VII large subunit [K03601; EC 3.1.11.6]
LTS72_03405: exodeoxyribonuclease VII small subunit [K03602; EC 3.1.11.6]
LTS72_18460: ATP-dependent DNA helicase UvrD2 [K03657; EC 5.6.2.4]
